Wighteone and luteone biosynthesis

Organism: Pinus taeda
Source: Plant Reactome R-PTA-1119472; GO: flavonoid phytoalexin biosynthetic process (GO:0009716)

Inferred computationally, by protein orthology, from the curated rice pathway; names of forms and residue numbers follow that pathway's proteins.

Part of: Secondary metabolism

Steps, following the curated links (steps without a link are placed after those that make their inputs):

Step 1. genistein+dimethylallyl-PP->lupiwighteone+diphosphate
genistein + DMAPP -> lupiwighteone + PPi
Location: cytosol
Where:
  DMAPP = prenyl diphosphate
Next: step 2, step 3

Step 2. genistein+dimethylallyl-PP->isowighteone+diphosphate
genistein + DMAPP -> isowighteone + PPi
Location: cytosol
Next: step 3

Step 3. genistein+dimethylallyl-PP->wighteone+diphosphate
genistein + DMAPP -> wighteone + PPi
Location: cytosol

Step 4. 2'-hydroxygenistein+dimethylallyl-PP->luteone+diphosphate
2'-hydroxygenistein + DMAPP -> luteone + PPi
Location: cytosol

Step 5. 2'-hydroxygenistein+dimethylallyl-PP->phaseoluteone+diphosphate
2'-hydroxygenistein + DMAPP -> phaseoluteone + PPi
Location: cytosol